# Protein biosynthesis > mRNA quality control > Exon Junction complex (EJC) > core components > component CASC3

Organism: Anthoceros agrestis
Source: MapMan bin assignment (PLAZA 5.0)

Genes assigned to this bin (1):
- AagrBONN_evm.TU.Sc2ySwM_117.2898

Identifier: 17.3.1.1.4
Parent bin: Protein biosynthesis > mRNA quality control > Exon Junction complex (EJC) > core components
